Organism: Malus domestica
Source: MapMan bin assignment (PLAZA 5.0)

Genes assigned to this bin (2):
- MD07G1200100
- MD01G1135400

MapMan bin: Vesicle trafficking > post-Golgi trafficking > clathrin coated vesicle (CCV) machinery > AP-3 cargo adaptor complex > large subunit beta (AP3B)
Identifier: 22.3.1.4.2
Parent bin: Vesicle trafficking > post-Golgi trafficking > clathrin coated vesicle (CCV) machinery > AP-3 cargo adaptor complex
